Pathway: Phenylalanine metabolism - Kaistella carnis
KEGG pathway ccas00360
Organism: Kaistella carnis (Prokaryotes > Bacteria > Bacteroidota > Kaistella)
Derived from the reference map by orthology, which does not show that the pathway is active here.
Class: Metabolism > Amino acid metabolism

Phenylacetate degradation, phenylaxetate => acetyl-CoA/succinyl-CoA (module M00878, partly present)
1) Phenylacetic acid => Phenylacetyl-CoA. Reaction R02539. No gene is listed for this step.
2) Phenylacetyl-CoA => 2-(1,2-Epoxy-1,2-dihydrophenyl)acetyl-CoA. Phenylacetyl-CoA + Oxygen + NADPH + H+ <=> 2-(1,2-Epoxy-1,2-dihydrophenyl)acetyl-CoA + H2O + NADP+ (R09838, EC 1.14.13.149). Catalysed by ring-1,2-phenylacetyl-CoA epoxidase subunit PaaA: EIB73_08965; ring-1,2-phenylacetyl-CoA epoxidase subunit PaaB: EIB73_07915; ring-1,2-phenylacetyl-CoA epoxidase subunit PaaC: paaI (EIB73_07920); ring-1,2-phenylacetyl-CoA epoxidase subunit PaaD: paaJ (EIB73_07925); ring-1,2-phenylacetyl-CoA epoxidase subunit PaaE: EIB73_03760, EIB73_08955.
3) 2-(1,2-Epoxy-1,2-dihydrophenyl)acetyl-CoA <=> 2-Oxepin-2(3H)-ylideneacetyl-CoA (R09837, EC 5.3.3.18). Catalysed by 2-(1,2-epoxy-1,2-dihydrophenyl)acetyl-CoA isomerase: EIB73_07930.
4) 2-Oxepin-2(3H)-ylideneacetyl-CoA => 3-Oxo-5,6-dehydrosuberyl-CoA semialdehyde. 2-Oxepin-2(3H)-ylideneacetyl-CoA + H2O <=> 3-Oxo-5,6-dehydrosuberyl-CoA semialdehyde (R09836, EC 3.3.2.12). Catalysed by oxepin-CoA hydrolase / 3-oxo-5,6-dehydrosuberyl-CoA semialdehyde dehydrogenase: paaZ (EIB73_08430).
5) 3-Oxo-5,6-dehydrosuberyl-CoA semialdehyde => 3-Oxo-5,6-dehydrosuberyl-CoA. 3-Oxo-5,6-dehydrosuberyl-CoA semialdehyde + NADP+ + H2O <=> 3-Oxo-5,6-dehydrosuberyl-CoA + NADPH + H+ (R09820, EC 1.2.1.91). Catalysed by oxepin-CoA hydrolase / 3-oxo-5,6-dehydrosuberyl-CoA semialdehyde dehydrogenase: paaZ.
6) 3-Oxo-5,6-dehydrosuberyl-CoA => 5-Carboxy-2-pentenoyl-CoA. 3-Oxo-5,6-dehydrosuberyl-CoA + CoA <=> 5-Carboxy-2-pentenoyl-CoA + Acetyl-CoA (R09839, EC 2.3.1.223). Catalysed by 2-(1,2-epoxy-1,2-dihydrophenyl)acetyl-CoA isomerase: EIB73_07930.
7) 5-Carboxy-2-pentenoyl-CoA => (3S)-3-Hydroxyadipyl-CoA. Reaction R06942. No gene is listed for this step.
8) (3S)-3-Hydroxyadipyl-CoA => 3-Oxoadipyl-CoA. (3S)-3-Hydroxyadipyl-CoA + NAD+ <=> 3-Oxoadipyl-CoA + NADH + H+ (R06941, EC 1.1.1.157). Catalysed by 3-hydroxybutyryl-CoA dehydrogenase: EIB73_03960, EIB73_07940.
9) 3-Oxoadipyl-CoA => Succinyl-CoA. Reaction R00829. No gene is listed for this step.

Further reactions
* 2-Hydroxy-6-ketononatrienedioate => 2-Hydroxy-2,4-pentadienoate. 2-Hydroxy-6-ketononatrienedioate + H2O <=> 2-Hydroxy-2,4-pentadienoate + Fumarate (R06789, EC 3.7.1.14). Catalysed by 2-hydroxy-6-oxonona-2,4-dienedioate hydrolase: EIB73_10025.
* 2-Hydroxy-6-oxonona-2,4-diene-1,9-dioate => Succinate + 2-Hydroxy-2,4-pentadienoate. 2-Hydroxy-2,4-pentadienoate + Succinate <=> 2-Hydroxy-6-oxonona-2,4-diene-1,9-dioate + H2O (R02603, EC 3.7.1.14). Catalysed by 2-hydroxy-6-oxonona-2,4-dienedioate hydrolase: EIB73_10025.
* Phenylacetyl-CoA => Phenylacetic acid. Phenylacetyl-CoA + H2O <=> Phenylacetic acid + CoA (R09840, EC 3.1.2.-). Catalysed by acyl-CoA thioesterase: EIB73_07945.
* Phenylpyruvate <=> L-Phenylalanine. L-Phenylalanine + 2-Oxoglutarate <=> Phenylpyruvate + L-Glutamate (R00694, EC 2.6.1.1, 2.6.1.9). Catalysed by aspartate aminotransferase: EIB73_02255, EIB73_02565, EIB73_07760; histidinol-phosphate aminotransferase: hisC (EIB73_01205).
* Phenylpyruvate => 2-Hydroxyphenylacetate. Phenylpyruvate + Oxygen <=> 2-Hydroxyphenylacetate + CO2 (R01372, EC 1.13.11.27). Catalysed by 4-hydroxyphenylpyruvate dioxygenase: hppD (EIB73_14335).
* Phenethylamine <=> Phenylacetaldehyde. Phenethylamine + Oxygen + H2O <=> Phenylacetaldehyde + Ammonia + Hydrogen peroxide (R02613, EC 1.4.3.4). Catalysed by monoamine oxidase: EIB73_01380.
